Organism: Mus musculus (translated from human by orthology)
Evidence: text mining, prediction, high-throughput screens or automatic expansion of pathway diagrams; not curated as such by hand

Text-mined or predicted regulation:
Pitx2 (Pituitary homeobox 2) induces transcription of [this gene product] [GEREDB; PMID 10662647, 18222420]
Dlx5 (Homeobox protein DLX-5) induces transcription of [this gene product] [ExTRI; PMID 17068183]
Eomes (Eomesodermin homolog) induces transcription of [this gene product] [ExTRI; PMID 17068183]
Foxo1 (Forkhead box protein O1) induces transcription of [this gene product] [TFactS, DoRothEA confidence D; PMID 17609436]
Gata6 (Transcription factor GATA-6) induces transcription of [this gene product] [ExTRI; PMID 17068183]
Hlx (H2.0-like homeobox protein) induces transcription of [this gene product] [ExTRI; PMID 17068183]
Hsf1 (Heat shock factor protein 1) induces transcription of [this gene product] [GEREDB; PMID 12646161]
Id2 (DNA-binding protein inhibitor ID-2) induces transcription of [this gene product] [ExTRI; PMID 17068183]
Otx2 induces transcription of [this gene product] [ExTRI; PMID 19615442]
Tbx18 induces transcription of [this gene product] [ExTRI; PMID 17068183]
Zfp42 induces transcription of [this gene product] [ExTRI; PMID 17068183]
Znf296 (Zinc finger protein 296) induces transcription of [this gene product] [ExTRI; PMID 24161396]
Transcription factors without a cited paper, each regulates transcription of [this gene product]: Cebpa, Egr1, Foxa1, Hnf4a, Znf263 [PAZAR, DoRothEA confidence D]; Ets1 [JASPAR, PAZAR, DoRothEA confidence C]; Smad3 [IntAct, DoRothEA confidence D]; Smad4 [ReMap, DoRothEA confidence D]

Target: Lefty2
Identifier: P57785
Protein name: Left-right determination factor 2